Organism: Schrenkiella parvula
Source: MapMan bin assignment (PLAZA 5.0)

Genes assigned to this bin (11):
Sp1g19650, Sp6g30480, Sp5g33130, Sp6g33220, Sp3g10650, Sp1g20530, Sp3g14340, Sp5g33140, Sp6g09230, Sp5g10370, Sp6g24790

MapMan bin: Solute transport > carrier-mediated transport > APC superfamily > SulP family > sulfate transporter (SULTR)
Identifier: 24.2.3.1.1
Parent bin: Solute transport > carrier-mediated transport > APC superfamily > SulP family
